# TRB1 targets

Organism: Arabidopsis thaliana
Source: PlantRegMap

Targets with a motif in open or footprinted chromatin (73):
AAPT2, AKR2B, AT1G06540, AT1G21380, AT1G34040, AT1G47610, AT1G69910, AT1G75900, AT1G76170, AT2G05830, AT2G15950, AT2G15960, AT2G21570, AT2G39710, AT2G45810, AT3G10415, AT3G13280, AT3G25727, AT3G42150, AT3G49950, AT3G66654, AT4G11177, AT4G23840, AT4G28440, AT4G29930,
AT4G33940, AT4G36090, AT4G36195, AT4G39404, AT5G03705, AT5G03710, AT5G22090, AT5G37930, AT5G47400, AT5G48240, AT5G50995, AT5G62970, AUF1, AVP1, BLH6, CAX9, CMPG2, CYP714A2, CYP71A21, DAYSLEEPER, DDB2, EDA25, emb1507, EMB3108, ERO1,
EXO70H3, HB24, HD2C, LYM2, NAC045, NAGK, OGG1, PLIM2a, POLA2, RBP47C, ROL5, RPA2, SCPL49, SEP2, SNL4, SNOR77, SPPL2, SWI3C, Tic20-IV, TUA3, UVR8, VAP27-1, VCR

Transcription factor gene: AT1G49950
